CMP-3-deoxy-D-manno-octulosonate biosynthesis in Bacteroides caecimuris

Class: Nucleotide-sugar biosynthesis. Proteins placed by automatic annotation (unreviewed entries).

Sub-pathway: CMP-3-deoxy-D-manno-octulosonate from 3-deoxy-D-manno-octulosonate and CTP
Step 1 of 1: 3-deoxy-manno-octulosonate cytidylyltransferase (EC 2.7.7.38). Genes: kdsB (A4V03_08965, A0A1C7H1K6)
  3-deoxy-alpha-D-manno-oct-2-ulosonate + CTP = CMP-3-deoxy-beta-D-manno-octulosonate + diphosphate [RHEA:23448]
